ecModel_batch (Yeast-Species-GEMs, ec_Tetrapisispora_phaffii_GEM): Reactions with no subsystem (part 15 of 16)
Organism: Tetrapisispora phaffii
3287 reactions and 553 genes.

2893. TAG (1-18:0, 2-18:1, 3-18:1) transport, ER membrane-lipid particle (reversible)
   triglyceride (1-18:0, 2-18:1, 3-18:1) [lipid particle] → triglyceride (1-18:0, 2-18:1, 3-18:1) [endoplasmic reticulum membrane]

2894. TAG (1-18:1, 2-18:1, 3-16:0) transport, ER membrane-lipid particle
   triglyceride (1-18:1, 2-18:1, 3-16:0) [endoplasmic reticulum membrane] → triglyceride (1-18:1, 2-18:1, 3-16:0) [lipid particle]

2895. TAG (1-18:1, 2-18:1, 3-16:0) transport, ER membrane-lipid particle (reversible)
   triglyceride (1-18:1, 2-18:1, 3-16:0) [lipid particle] → triglyceride (1-18:1, 2-18:1, 3-16:0) [endoplasmic reticulum membrane]

2896. TAG (1-18:1, 2-18:1, 3-16:1) transport, ER membrane-lipid particle
   triglyceride (1-18:1, 2-18:1, 3-16:1) [endoplasmic reticulum membrane] → triglyceride (1-18:1, 2-18:1, 3-16:1) [lipid particle]

2897. TAG (1-18:1, 2-18:1, 3-16:1) transport, ER membrane-lipid particle (reversible)
   triglyceride (1-18:1, 2-18:1, 3-16:1) [lipid particle] → triglyceride (1-18:1, 2-18:1, 3-16:1) [endoplasmic reticulum membrane]

2898. TAG (1-18:1, 2-18:1, 3-18:0) transport, ER membrane-lipid particle
   triglyceride (1-18:1, 2-18:1, 3-18:0) [endoplasmic reticulum membrane] → triglyceride (1-18:1, 2-18:1, 3-18:0) [lipid particle]

2899. TAG (1-18:1, 2-18:1, 3-18:0) transport, ER membrane-lipid particle (reversible)
   triglyceride (1-18:1, 2-18:1, 3-18:0) [lipid particle] → triglyceride (1-18:1, 2-18:1, 3-18:0) [endoplasmic reticulum membrane]

2900. TAG (1-18:1, 2-18:1, 3-18:1) transport, ER membrane-lipid particle
   triglyceride (1-18:1, 2-18:1, 3-18:1) [endoplasmic reticulum membrane] → triglyceride (1-18:1, 2-18:1, 3-18:1) [lipid particle]

2901. TAG (1-18:1, 2-18:1, 3-18:1) transport, ER membrane-lipid particle (reversible)
   triglyceride (1-18:1, 2-18:1, 3-18:1) [lipid particle] → triglyceride (1-18:1, 2-18:1, 3-18:1) [endoplasmic reticulum membrane]

2902. ergosteryl palmitoleate transport, ER membrane-lipid particle
   ergosteryl palmitoleate [endoplasmic reticulum membrane] → ergosteryl palmitoleate [lipid particle]

2903. ergosteryl palmitoleate transport, ER membrane-lipid particle (reversible)
   ergosteryl palmitoleate [lipid particle] → ergosteryl palmitoleate [endoplasmic reticulum membrane]

2904. ergosteryl oleate transport, ER membrane-lipid particle
   ergosteryl oleate [endoplasmic reticulum membrane] → ergosteryl oleate [lipid particle]

2905. ergosteryl oleate transport, ER membrane-lipid particle (reversible)
   ergosteryl oleate [lipid particle] → ergosteryl oleate [endoplasmic reticulum membrane]

2906. episteryl palmitoleate transport, ER membrane-lipid particle
   episteryl palmitoleate [endoplasmic reticulum membrane] → episteryl palmitoleate [lipid particle]

2907. episteryl palmitoleate transport, ER membrane-lipid particle (reversible)
   episteryl palmitoleate [lipid particle] → episteryl palmitoleate [endoplasmic reticulum membrane]

2908. episteryl oleate transport, ER membrane-lipid particle
   episteryl oleate [endoplasmic reticulum membrane] → episteryl oleate [lipid particle]

2909. episteryl oleate transport, ER membrane-lipid particle (reversible)
   episteryl oleate [lipid particle] → episteryl oleate [endoplasmic reticulum membrane]

2910. fecosteryl palmitoleate transport, ER membrane-lipid particle
   fecosteryl palmitoleate [endoplasmic reticulum membrane] → fecosteryl palmitoleate [lipid particle]

2911. fecosteryl palmitoleate transport, ER membrane-lipid particle (reversible)
   fecosteryl palmitoleate [lipid particle] → fecosteryl palmitoleate [endoplasmic reticulum membrane]

2912. fecosteryl oleate transport, ER membrane-lipid particle
   fecosteryl oleate [endoplasmic reticulum membrane] → fecosteryl oleate [lipid particle]

2913. fecosteryl oleate transport, ER membrane-lipid particle (reversible)
   fecosteryl oleate [lipid particle] → fecosteryl oleate [endoplasmic reticulum membrane]

2914. lanosteryl palmitoleate transport, ER membrane-lipid particle
   lanosteryl palmitoleate [endoplasmic reticulum membrane] → lanosteryl palmitoleate [lipid particle]

2915. lanosteryl palmitoleate transport, ER membrane-lipid particle (reversible)
   lanosteryl palmitoleate [lipid particle] → lanosteryl palmitoleate [endoplasmic reticulum membrane]

2916. lanosteryl oleate transport, ER membrane-lipid particle
   lanosteryl oleate [endoplasmic reticulum membrane] → lanosteryl oleate [lipid particle]

2917. lanosteryl oleate transport, ER membrane-lipid particle (reversible)
   lanosteryl oleate [lipid particle] → lanosteryl oleate [endoplasmic reticulum membrane]

2918. zymosteryl palmitoleate transport, ER membrane-lipid particle
   zymosteryl palmitoleate [endoplasmic reticulum membrane] → zymosteryl palmitoleate [lipid particle]

2919. zymosteryl palmitoleate transport, ER membrane-lipid particle (reversible)
   zymosteryl palmitoleate [lipid particle] → zymosteryl palmitoleate [endoplasmic reticulum membrane]

2920. zymosteryl palmitoleate transport, ER membrane-cell envelope
   zymosteryl palmitoleate [endoplasmic reticulum membrane] → zymosteryl palmitoleate [cell envelope]

2921. zymosteryl palmitoleate transport, ER membrane-cell envelope (reversible)
   zymosteryl palmitoleate [cell envelope] → zymosteryl palmitoleate [endoplasmic reticulum membrane]

2922. zymosteryl oleate transport, ER membrane-lipid particle
   zymosteryl oleate [endoplasmic reticulum membrane] → zymosteryl oleate [lipid particle]

2923. zymosteryl oleate transport, ER membrane-lipid particle (reversible)
   zymosteryl oleate [lipid particle] → zymosteryl oleate [endoplasmic reticulum membrane]

2924. zymosteryl oleate transport, ER membrane-cell envelope
   zymosteryl oleate [endoplasmic reticulum membrane] → zymosteryl oleate [cell envelope]

2925. zymosteryl oleate transport, ER membrane-cell envelope (reversible)
   zymosteryl oleate [cell envelope] → zymosteryl oleate [endoplasmic reticulum membrane]

2926. phosphatidylethanolamine (1-16:0, 2-16:1) transport, ER membrane-lipid particle
   phosphatidylethanolamine (1-16:0, 2-16:1) [endoplasmic reticulum membrane] → phosphatidylethanolamine (1-16:0, 2-16:1) [lipid particle]

2927. phosphatidylethanolamine (1-16:0, 2-16:1) transport, ER membrane-lipid particle (reversible)
   phosphatidylethanolamine (1-16:0, 2-16:1) [lipid particle] → phosphatidylethanolamine (1-16:0, 2-16:1) [endoplasmic reticulum membrane]

2928. phosphatidylethanolamine (1-16:0, 2-16:1) transport, ER membrane-cell envelope
   phosphatidylethanolamine (1-16:0, 2-16:1) [endoplasmic reticulum membrane] → phosphatidylethanolamine (1-16:0, 2-16:1) [cell envelope]
   Genes: DRS2 [YAL026C]

2929. phosphatidylethanolamine (1-16:0, 2-16:1) transport, ER membrane-cell envelope (reversible)
   phosphatidylethanolamine (1-16:0, 2-16:1) [cell envelope] → phosphatidylethanolamine (1-16:0, 2-16:1) [endoplasmic reticulum membrane]
   Genes: DRS2 [YAL026C]

2930. phosphatidylethanolamine (1-16:0, 2-16:1) transport, mitochondrial membrane-ER membrane (reversible)
   phosphatidylethanolamine (1-16:0, 2-16:1) [endoplasmic reticulum membrane] → phosphatidylethanolamine (1-16:0, 2-16:1) [mitochondrial membrane]

2931. phosphatidylethanolamine (1-16:0, 2-16:1) transport, mitochondrial membrane-ER membrane
   phosphatidylethanolamine (1-16:0, 2-16:1) [mitochondrial membrane] → phosphatidylethanolamine (1-16:0, 2-16:1) [endoplasmic reticulum membrane]

2932. phosphatidylethanolamine (1-16:0, 2-16:1) transport, Golgi membrane-ER membrane (reversible)
   phosphatidylethanolamine (1-16:0, 2-16:1) [endoplasmic reticulum membrane] → phosphatidylethanolamine (1-16:0, 2-16:1) [Golgi membrane]
   Genes: DRS2 [YAL026C]

2933. phosphatidylethanolamine (1-16:0, 2-16:1) transport, Golgi membrane-ER membrane
   phosphatidylethanolamine (1-16:0, 2-16:1) [Golgi membrane] → phosphatidylethanolamine (1-16:0, 2-16:1) [endoplasmic reticulum membrane]
   Genes: DRS2 [YAL026C]

2934. phosphatidylethanolamine (1-16:0, 2-16:1) transport, vacuolar membrane-ER membrane (reversible)
   phosphatidylethanolamine (1-16:0, 2-16:1) [endoplasmic reticulum membrane] → phosphatidylethanolamine (1-16:0, 2-16:1) [vacuolar membrane]

2935. phosphatidylethanolamine (1-16:0, 2-16:1) transport, vacuolar membrane-ER membrane
   phosphatidylethanolamine (1-16:0, 2-16:1) [vacuolar membrane] → phosphatidylethanolamine (1-16:0, 2-16:1) [endoplasmic reticulum membrane]

2936. phosphatidylethanolamine (1-16:1, 2-16:1) transport, ER membrane-lipid particle
   phosphatidylethanolamine (1-16:1, 2-16:1) [endoplasmic reticulum membrane] → phosphatidylethanolamine (1-16:1, 2-16:1) [lipid particle]

2937. phosphatidylethanolamine (1-16:1, 2-16:1) transport, ER membrane-lipid particle (reversible)
   phosphatidylethanolamine (1-16:1, 2-16:1) [lipid particle] → phosphatidylethanolamine (1-16:1, 2-16:1) [endoplasmic reticulum membrane]

2938. phosphatidylethanolamine (1-16:1, 2-16:1) transport, ER membrane-cell envelope
   phosphatidylethanolamine (1-16:1, 2-16:1) [endoplasmic reticulum membrane] → phosphatidylethanolamine (1-16:1, 2-16:1) [cell envelope]
   Genes: DRS2 [YAL026C]

2939. phosphatidylethanolamine (1-16:1, 2-16:1) transport, ER membrane-cell envelope (reversible)
   phosphatidylethanolamine (1-16:1, 2-16:1) [cell envelope] → phosphatidylethanolamine (1-16:1, 2-16:1) [endoplasmic reticulum membrane]
   Genes: DRS2 [YAL026C]

2940. phosphatidylethanolamine (1-16:1, 2-16:1) transport, mitochondrial membrane-ER membrane (reversible)
   phosphatidylethanolamine (1-16:1, 2-16:1) [endoplasmic reticulum membrane] → phosphatidylethanolamine (1-16:1, 2-16:1) [mitochondrial membrane]

2941. phosphatidylethanolamine (1-16:1, 2-16:1) transport, mitochondrial membrane-ER membrane
   phosphatidylethanolamine (1-16:1, 2-16:1) [mitochondrial membrane] → phosphatidylethanolamine (1-16:1, 2-16:1) [endoplasmic reticulum membrane]

2942. phosphatidylethanolamine (1-16:1, 2-16:1) transport, Golgi membrane-ER membrane (reversible)
   phosphatidylethanolamine (1-16:1, 2-16:1) [endoplasmic reticulum membrane] → phosphatidylethanolamine (1-16:1, 2-16:1) [Golgi membrane]
   Genes: DRS2 [YAL026C]

2943. phosphatidylethanolamine (1-16:1, 2-16:1) transport, Golgi membrane-ER membrane
   phosphatidylethanolamine (1-16:1, 2-16:1) [Golgi membrane] → phosphatidylethanolamine (1-16:1, 2-16:1) [endoplasmic reticulum membrane]
   Genes: DRS2 [YAL026C]

2944. phosphatidylethanolamine (1-16:1, 2-16:1) transport, vacuolar membrane-ER membrane (reversible)
   phosphatidylethanolamine (1-16:1, 2-16:1) [endoplasmic reticulum membrane] → phosphatidylethanolamine (1-16:1, 2-16:1) [vacuolar membrane]

2945. phosphatidylethanolamine (1-16:1, 2-16:1) transport, vacuolar membrane-ER membrane
   phosphatidylethanolamine (1-16:1, 2-16:1) [vacuolar membrane] → phosphatidylethanolamine (1-16:1, 2-16:1) [endoplasmic reticulum membrane]

2946. phosphatidylethanolamine (1-18:0, 2-16:1) transport, ER membrane-lipid particle
   phosphatidylethanolamine (1-18:0, 2-16:1) [endoplasmic reticulum membrane] → phosphatidylethanolamine (1-18:0, 2-16:1) [lipid particle]

2947. phosphatidylethanolamine (1-18:0, 2-16:1) transport, ER membrane-lipid particle (reversible)
   phosphatidylethanolamine (1-18:0, 2-16:1) [lipid particle] → phosphatidylethanolamine (1-18:0, 2-16:1) [endoplasmic reticulum membrane]

2948. phosphatidylethanolamine (1-18:0, 2-16:1) transport, ER membrane-cell envelope
   phosphatidylethanolamine (1-18:0, 2-16:1) [endoplasmic reticulum membrane] → phosphatidylethanolamine (1-18:0, 2-16:1) [cell envelope]
   Genes: DRS2 [YAL026C]

2949. phosphatidylethanolamine (1-18:0, 2-16:1) transport, ER membrane-cell envelope (reversible)
   phosphatidylethanolamine (1-18:0, 2-16:1) [cell envelope] → phosphatidylethanolamine (1-18:0, 2-16:1) [endoplasmic reticulum membrane]
   Genes: DRS2 [YAL026C]

2950. phosphatidylethanolamine (1-18:0, 2-16:1) transport, mitochondrial membrane-ER membrane (reversible)
   phosphatidylethanolamine (1-18:0, 2-16:1) [endoplasmic reticulum membrane] → phosphatidylethanolamine (1-18:0, 2-16:1) [mitochondrial membrane]

2951. phosphatidylethanolamine (1-18:0, 2-16:1) transport, mitochondrial membrane-ER membrane
   phosphatidylethanolamine (1-18:0, 2-16:1) [mitochondrial membrane] → phosphatidylethanolamine (1-18:0, 2-16:1) [endoplasmic reticulum membrane]

2952. phosphatidylethanolamine (1-18:0, 2-16:1) transport, Golgi membrane-ER membrane (reversible)
   phosphatidylethanolamine (1-18:0, 2-16:1) [endoplasmic reticulum membrane] → phosphatidylethanolamine (1-18:0, 2-16:1) [Golgi membrane]
   Genes: DRS2 [YAL026C]

2953. phosphatidylethanolamine (1-18:0, 2-16:1) transport, Golgi membrane-ER membrane
   phosphatidylethanolamine (1-18:0, 2-16:1) [Golgi membrane] → phosphatidylethanolamine (1-18:0, 2-16:1) [endoplasmic reticulum membrane]
   Genes: DRS2 [YAL026C]

2954. phosphatidylethanolamine (1-18:0, 2-16:1) transport, vacuolar membrane-ER membrane (reversible)
   phosphatidylethanolamine (1-18:0, 2-16:1) [endoplasmic reticulum membrane] → phosphatidylethanolamine (1-18:0, 2-16:1) [vacuolar membrane]

2955. phosphatidylethanolamine (1-18:0, 2-16:1) transport, vacuolar membrane-ER membrane
   phosphatidylethanolamine (1-18:0, 2-16:1) [vacuolar membrane] → phosphatidylethanolamine (1-18:0, 2-16:1) [endoplasmic reticulum membrane]

2956. phosphatidylethanolamine (1-18:1, 2-16:1) transport, ER membrane-lipid particle
   phosphatidylethanolamine (1-18:1, 2-16:1) [endoplasmic reticulum membrane] → phosphatidylethanolamine (1-18:1, 2-16:1) [lipid particle]

2957. phosphatidylethanolamine (1-18:1, 2-16:1) transport, ER membrane-lipid particle (reversible)
   phosphatidylethanolamine (1-18:1, 2-16:1) [lipid particle] → phosphatidylethanolamine (1-18:1, 2-16:1) [endoplasmic reticulum membrane]

2958. phosphatidylethanolamine (1-18:1, 2-16:1) transport, ER membrane-cell envelope
   phosphatidylethanolamine (1-18:1, 2-16:1) [endoplasmic reticulum membrane] → phosphatidylethanolamine (1-18:1, 2-16:1) [cell envelope]
   Genes: DRS2 [YAL026C]

2959. phosphatidylethanolamine (1-18:1, 2-16:1) transport, ER membrane-cell envelope (reversible)
   phosphatidylethanolamine (1-18:1, 2-16:1) [cell envelope] → phosphatidylethanolamine (1-18:1, 2-16:1) [endoplasmic reticulum membrane]
   Genes: DRS2 [YAL026C]

2960. phosphatidylethanolamine (1-18:1, 2-16:1) transport, mitochondrial membrane-ER membrane (reversible)
   phosphatidylethanolamine (1-18:1, 2-16:1) [endoplasmic reticulum membrane] → phosphatidylethanolamine (1-18:1, 2-16:1) [mitochondrial membrane]

2961. phosphatidylethanolamine (1-18:1, 2-16:1) transport, mitochondrial membrane-ER membrane
   phosphatidylethanolamine (1-18:1, 2-16:1) [mitochondrial membrane] → phosphatidylethanolamine (1-18:1, 2-16:1) [endoplasmic reticulum membrane]

2962. phosphatidylethanolamine (1-18:1, 2-16:1) transport, Golgi membrane-ER membrane (reversible)
   phosphatidylethanolamine (1-18:1, 2-16:1) [endoplasmic reticulum membrane] → phosphatidylethanolamine (1-18:1, 2-16:1) [Golgi membrane]
   Genes: DRS2 [YAL026C]

2963. phosphatidylethanolamine (1-18:1, 2-16:1) transport, Golgi membrane-ER membrane
   phosphatidylethanolamine (1-18:1, 2-16:1) [Golgi membrane] → phosphatidylethanolamine (1-18:1, 2-16:1) [endoplasmic reticulum membrane]
   Genes: DRS2 [YAL026C]

2964. phosphatidylethanolamine (1-18:1, 2-16:1) transport, vacuolar membrane-ER membrane (reversible)
   phosphatidylethanolamine (1-18:1, 2-16:1) [endoplasmic reticulum membrane] → phosphatidylethanolamine (1-18:1, 2-16:1) [vacuolar membrane]

2965. phosphatidylethanolamine (1-18:1, 2-16:1) transport, vacuolar membrane-ER membrane
   phosphatidylethanolamine (1-18:1, 2-16:1) [vacuolar membrane] → phosphatidylethanolamine (1-18:1, 2-16:1) [endoplasmic reticulum membrane]

2966. phosphatidylethanolamine (1-16:0, 2-18:1) transport, ER membrane-lipid particle
   phosphatidylethanolamine (1-16:0, 2-18:1) [endoplasmic reticulum membrane] → phosphatidylethanolamine (1-16:0, 2-18:1) [lipid particle]

2967. phosphatidylethanolamine (1-16:0, 2-18:1) transport, ER membrane-lipid particle (reversible)
   phosphatidylethanolamine (1-16:0, 2-18:1) [lipid particle] → phosphatidylethanolamine (1-16:0, 2-18:1) [endoplasmic reticulum membrane]

2968. phosphatidylethanolamine (1-16:0, 2-18:1) transport, ER membrane-cell envelope
   phosphatidylethanolamine (1-16:0, 2-18:1) [endoplasmic reticulum membrane] → phosphatidylethanolamine (1-16:0, 2-18:1) [cell envelope]
   Genes: DRS2 [YAL026C]

2969. phosphatidylethanolamine (1-16:0, 2-18:1) transport, ER membrane-cell envelope (reversible)
   phosphatidylethanolamine (1-16:0, 2-18:1) [cell envelope] → phosphatidylethanolamine (1-16:0, 2-18:1) [endoplasmic reticulum membrane]
   Genes: DRS2 [YAL026C]

2970. phosphatidylethanolamine (1-16:0, 2-18:1) transport, mitochondrial membrane-ER membrane (reversible)
   phosphatidylethanolamine (1-16:0, 2-18:1) [endoplasmic reticulum membrane] → phosphatidylethanolamine (1-16:0, 2-18:1) [mitochondrial membrane]

2971. phosphatidylethanolamine (1-16:0, 2-18:1) transport, mitochondrial membrane-ER membrane
   phosphatidylethanolamine (1-16:0, 2-18:1) [mitochondrial membrane] → phosphatidylethanolamine (1-16:0, 2-18:1) [endoplasmic reticulum membrane]

2972. phosphatidylethanolamine (1-16:0, 2-18:1) transport, Golgi membrane-ER membrane (reversible)
   phosphatidylethanolamine (1-16:0, 2-18:1) [endoplasmic reticulum membrane] → phosphatidylethanolamine (1-16:0, 2-18:1) [Golgi membrane]
   Genes: DRS2 [YAL026C]

2973. phosphatidylethanolamine (1-16:0, 2-18:1) transport, Golgi membrane-ER membrane
   phosphatidylethanolamine (1-16:0, 2-18:1) [Golgi membrane] → phosphatidylethanolamine (1-16:0, 2-18:1) [endoplasmic reticulum membrane]
   Genes: DRS2 [YAL026C]

2974. phosphatidylethanolamine (1-16:0, 2-18:1) transport, vacuolar membrane-ER membrane (reversible)
   phosphatidylethanolamine (1-16:0, 2-18:1) [endoplasmic reticulum membrane] → phosphatidylethanolamine (1-16:0, 2-18:1) [vacuolar membrane]

2975. phosphatidylethanolamine (1-16:0, 2-18:1) transport, vacuolar membrane-ER membrane
   phosphatidylethanolamine (1-16:0, 2-18:1) [vacuolar membrane] → phosphatidylethanolamine (1-16:0, 2-18:1) [endoplasmic reticulum membrane]

2976. phosphatidylethanolamine (1-16:1, 2-18:1) transport, ER membrane-lipid particle
   phosphatidylethanolamine (1-16:1, 2-18:1) [endoplasmic reticulum membrane] → phosphatidylethanolamine (1-16:1, 2-18:1) [lipid particle]

2977. phosphatidylethanolamine (1-16:1, 2-18:1) transport, ER membrane-lipid particle (reversible)
   phosphatidylethanolamine (1-16:1, 2-18:1) [lipid particle] → phosphatidylethanolamine (1-16:1, 2-18:1) [endoplasmic reticulum membrane]

2978. phosphatidylethanolamine (1-16:1, 2-18:1) transport, ER membrane-cell envelope
   phosphatidylethanolamine (1-16:1, 2-18:1) [endoplasmic reticulum membrane] → phosphatidylethanolamine (1-16:1, 2-18:1) [cell envelope]
   Genes: DRS2 [YAL026C]

2979. phosphatidylethanolamine (1-16:1, 2-18:1) transport, ER membrane-cell envelope (reversible)
   phosphatidylethanolamine (1-16:1, 2-18:1) [cell envelope] → phosphatidylethanolamine (1-16:1, 2-18:1) [endoplasmic reticulum membrane]
   Genes: DRS2 [YAL026C]

2980. phosphatidylethanolamine (1-16:1, 2-18:1) transport, mitochondrial membrane-ER membrane (reversible)
   phosphatidylethanolamine (1-16:1, 2-18:1) [endoplasmic reticulum membrane] → phosphatidylethanolamine (1-16:1, 2-18:1) [mitochondrial membrane]

2981. phosphatidylethanolamine (1-16:1, 2-18:1) transport, mitochondrial membrane-ER membrane
   phosphatidylethanolamine (1-16:1, 2-18:1) [mitochondrial membrane] → phosphatidylethanolamine (1-16:1, 2-18:1) [endoplasmic reticulum membrane]

2982. phosphatidylethanolamine (1-16:1, 2-18:1) transport, Golgi membrane-ER membrane (reversible)
   phosphatidylethanolamine (1-16:1, 2-18:1) [endoplasmic reticulum membrane] → phosphatidylethanolamine (1-16:1, 2-18:1) [Golgi membrane]
   Genes: DRS2 [YAL026C]

2983. phosphatidylethanolamine (1-16:1, 2-18:1) transport, Golgi membrane-ER membrane
   phosphatidylethanolamine (1-16:1, 2-18:1) [Golgi membrane] → phosphatidylethanolamine (1-16:1, 2-18:1) [endoplasmic reticulum membrane]
   Genes: DRS2 [YAL026C]

2984. phosphatidylethanolamine (1-16:1, 2-18:1) transport, vacuolar membrane-ER membrane (reversible)
   phosphatidylethanolamine (1-16:1, 2-18:1) [endoplasmic reticulum membrane] → phosphatidylethanolamine (1-16:1, 2-18:1) [vacuolar membrane]

2985. phosphatidylethanolamine (1-16:1, 2-18:1) transport, vacuolar membrane-ER membrane
   phosphatidylethanolamine (1-16:1, 2-18:1) [vacuolar membrane] → phosphatidylethanolamine (1-16:1, 2-18:1) [endoplasmic reticulum membrane]

2986. phosphatidylethanolamine (1-18:0, 2-18:1) transport, ER membrane-lipid particle
   phosphatidylethanolamine (1-18:0, 2-18:1) [endoplasmic reticulum membrane] → phosphatidylethanolamine (1-18:0, 2-18:1) [lipid particle]

2987. phosphatidylethanolamine (1-18:0, 2-18:1) transport, ER membrane-lipid particle (reversible)
   phosphatidylethanolamine (1-18:0, 2-18:1) [lipid particle] → phosphatidylethanolamine (1-18:0, 2-18:1) [endoplasmic reticulum membrane]

2988. phosphatidylethanolamine (1-18:0, 2-18:1) transport, ER membrane-cell envelope
   phosphatidylethanolamine (1-18:0, 2-18:1) [endoplasmic reticulum membrane] → phosphatidylethanolamine (1-18:0, 2-18:1) [cell envelope]
   Genes: DRS2 [YAL026C]

2989. phosphatidylethanolamine (1-18:0, 2-18:1) transport, ER membrane-cell envelope (reversible)
   phosphatidylethanolamine (1-18:0, 2-18:1) [cell envelope] → phosphatidylethanolamine (1-18:0, 2-18:1) [endoplasmic reticulum membrane]
   Genes: DRS2 [YAL026C]

2990. phosphatidylethanolamine (1-18:0, 2-18:1) transport, mitochondrial membrane-ER membrane (reversible)
   phosphatidylethanolamine (1-18:0, 2-18:1) [endoplasmic reticulum membrane] → phosphatidylethanolamine (1-18:0, 2-18:1) [mitochondrial membrane]

2991. phosphatidylethanolamine (1-18:0, 2-18:1) transport, mitochondrial membrane-ER membrane
   phosphatidylethanolamine (1-18:0, 2-18:1) [mitochondrial membrane] → phosphatidylethanolamine (1-18:0, 2-18:1) [endoplasmic reticulum membrane]

2992. phosphatidylethanolamine (1-18:0, 2-18:1) transport, Golgi membrane-ER membrane (reversible)
   phosphatidylethanolamine (1-18:0, 2-18:1) [endoplasmic reticulum membrane] → phosphatidylethanolamine (1-18:0, 2-18:1) [Golgi membrane]
   Genes: DRS2 [YAL026C]

2993. phosphatidylethanolamine (1-18:0, 2-18:1) transport, Golgi membrane-ER membrane
   phosphatidylethanolamine (1-18:0, 2-18:1) [Golgi membrane] → phosphatidylethanolamine (1-18:0, 2-18:1) [endoplasmic reticulum membrane]
   Genes: DRS2 [YAL026C]

2994. phosphatidylethanolamine (1-18:0, 2-18:1) transport, vacuolar membrane-ER membrane (reversible)
   phosphatidylethanolamine (1-18:0, 2-18:1) [endoplasmic reticulum membrane] → phosphatidylethanolamine (1-18:0, 2-18:1) [vacuolar membrane]

2995. phosphatidylethanolamine (1-18:0, 2-18:1) transport, vacuolar membrane-ER membrane
   phosphatidylethanolamine (1-18:0, 2-18:1) [vacuolar membrane] → phosphatidylethanolamine (1-18:0, 2-18:1) [endoplasmic reticulum membrane]

2996. phosphatidylethanolamine (1-18:1, 2-18:1) transport, ER membrane-lipid particle
   phosphatidylethanolamine (1-18:1, 2-18:1) [endoplasmic reticulum membrane] → phosphatidylethanolamine (1-18:1, 2-18:1) [lipid particle]

2997. phosphatidylethanolamine (1-18:1, 2-18:1) transport, ER membrane-lipid particle (reversible)
   phosphatidylethanolamine (1-18:1, 2-18:1) [lipid particle] → phosphatidylethanolamine (1-18:1, 2-18:1) [endoplasmic reticulum membrane]

2998. phosphatidylethanolamine (1-18:1, 2-18:1) transport, ER membrane-cell envelope
   phosphatidylethanolamine (1-18:1, 2-18:1) [endoplasmic reticulum membrane] → phosphatidylethanolamine (1-18:1, 2-18:1) [cell envelope]
   Genes: DRS2 [YAL026C]

2999. phosphatidylethanolamine (1-18:1, 2-18:1) transport, ER membrane-cell envelope (reversible)
   phosphatidylethanolamine (1-18:1, 2-18:1) [cell envelope] → phosphatidylethanolamine (1-18:1, 2-18:1) [endoplasmic reticulum membrane]
   Genes: DRS2 [YAL026C]

3000. phosphatidylethanolamine (1-18:1, 2-18:1) transport, mitochondrial membrane-ER membrane (reversible)
   phosphatidylethanolamine (1-18:1, 2-18:1) [endoplasmic reticulum membrane] → phosphatidylethanolamine (1-18:1, 2-18:1) [mitochondrial membrane]

3001. phosphatidylethanolamine (1-18:1, 2-18:1) transport, mitochondrial membrane-ER membrane
   phosphatidylethanolamine (1-18:1, 2-18:1) [mitochondrial membrane] → phosphatidylethanolamine (1-18:1, 2-18:1) [endoplasmic reticulum membrane]

3002. phosphatidylethanolamine (1-18:1, 2-18:1) transport, Golgi membrane-ER membrane (reversible)
   phosphatidylethanolamine (1-18:1, 2-18:1) [endoplasmic reticulum membrane] → phosphatidylethanolamine (1-18:1, 2-18:1) [Golgi membrane]
   Genes: DRS2 [YAL026C]

3003. phosphatidylethanolamine (1-18:1, 2-18:1) transport, Golgi membrane-ER membrane
   phosphatidylethanolamine (1-18:1, 2-18:1) [Golgi membrane] → phosphatidylethanolamine (1-18:1, 2-18:1) [endoplasmic reticulum membrane]
   Genes: DRS2 [YAL026C]

3004. phosphatidylethanolamine (1-18:1, 2-18:1) transport, vacuolar membrane-ER membrane (reversible)
   phosphatidylethanolamine (1-18:1, 2-18:1) [endoplasmic reticulum membrane] → phosphatidylethanolamine (1-18:1, 2-18:1) [vacuolar membrane]

3005. phosphatidylethanolamine (1-18:1, 2-18:1) transport, vacuolar membrane-ER membrane
   phosphatidylethanolamine (1-18:1, 2-18:1) [vacuolar membrane] → phosphatidylethanolamine (1-18:1, 2-18:1) [endoplasmic reticulum membrane]

3006. 1-acylglycerophosphocholine (16:0) transport, ER membrane-lipid particle
   1-acylglycerophosphocholine (16:0) [endoplasmic reticulum membrane] → 1-acylglycerophosphocholine (16:0) [lipid particle]

3007. 1-acylglycerophosphocholine (16:0) transport, ER membrane-lipid particle (reversible)
   1-acylglycerophosphocholine (16:0) [lipid particle] → 1-acylglycerophosphocholine (16:0) [endoplasmic reticulum membrane]

3008. 1-acylglycerophosphocholine (16:1) transport, ER membrane-lipid particle
   1-acylglycerophosphocholine (16:1) [endoplasmic reticulum membrane] → 1-acylglycerophosphocholine (16:1) [lipid particle]

3009. 1-acylglycerophosphocholine (16:1) transport, ER membrane-lipid particle (reversible)
   1-acylglycerophosphocholine (16:1) [lipid particle] → 1-acylglycerophosphocholine (16:1) [endoplasmic reticulum membrane]

3010. 1-acylglycerophosphocholine (18:0) transport, ER membrane-lipid particle
   1-acylglycerophosphocholine (18:0) [endoplasmic reticulum membrane] → 1-acylglycerophosphocholine (18:0) [lipid particle]

3011. 1-acylglycerophosphocholine (18:0) transport, ER membrane-lipid particle (reversible)
   1-acylglycerophosphocholine (18:0) [lipid particle] → 1-acylglycerophosphocholine (18:0) [endoplasmic reticulum membrane]

3012. 1-acylglycerophosphocholine (18:1) transport, ER membrane-lipid particle
   1-acylglycerophosphocholine (18:1) [endoplasmic reticulum membrane] → 1-acylglycerophosphocholine (18:1) [lipid particle]

3013. 1-acylglycerophosphocholine (18:1) transport, ER membrane-lipid particle (reversible)
   1-acylglycerophosphocholine (18:1) [lipid particle] → 1-acylglycerophosphocholine (18:1) [endoplasmic reticulum membrane]

3014. 1-acylglycerophosphoethanolamine (16:0) transport, ER membrane-lipid particle
   1-acylglycerophosphoethanolamine (16:0) [endoplasmic reticulum membrane] → 1-acylglycerophosphoethanolamine (16:0) [lipid particle]

3015. 1-acylglycerophosphoethanolamine (16:0) transport, ER membrane-lipid particle (reversible)
   1-acylglycerophosphoethanolamine (16:0) [lipid particle] → 1-acylglycerophosphoethanolamine (16:0) [endoplasmic reticulum membrane]

3016. 1-acylglycerophosphoethanolamine (16:1) transport, ER membrane-lipid particle
   1-acylglycerophosphoethanolamine (16:1) [endoplasmic reticulum membrane] → 1-acylglycerophosphoethanolamine (16:1) [lipid particle]

3017. 1-acylglycerophosphoethanolamine (16:1) transport, ER membrane-lipid particle (reversible)
   1-acylglycerophosphoethanolamine (16:1) [lipid particle] → 1-acylglycerophosphoethanolamine (16:1) [endoplasmic reticulum membrane]

3018. 1-acylglycerophosphoethanolamine (18:0) transport, ER membrane-lipid particle
   1-acylglycerophosphoethanolamine (18:0) [endoplasmic reticulum membrane] → 1-acylglycerophosphoethanolamine (18:0) [lipid particle]

3019. 1-acylglycerophosphoethanolamine (18:0) transport, ER membrane-lipid particle (reversible)
   1-acylglycerophosphoethanolamine (18:0) [lipid particle] → 1-acylglycerophosphoethanolamine (18:0) [endoplasmic reticulum membrane]

3020. 1-acylglycerophosphoethanolamine (18:1) transport, ER membrane-lipid particle
   1-acylglycerophosphoethanolamine (18:1) [endoplasmic reticulum membrane] → 1-acylglycerophosphoethanolamine (18:1) [lipid particle]

3021. 1-acylglycerophosphoethanolamine (18:1) transport, ER membrane-lipid particle (reversible)
   1-acylglycerophosphoethanolamine (18:1) [lipid particle] → 1-acylglycerophosphoethanolamine (18:1) [endoplasmic reticulum membrane]

3022. protein pseudoreaction
   0.527012 Ala-tRNA(Ala) + 0.184592 Arg-tRNA(Arg) + 0.11682 Asn-tRNA(Asn) + 0.341731 Asp-tRNA(Asp) + 0.00758126 Cys-tRNA(Cys) + 0.12107 Gln-tRNA(Gln) + 0.34667 Glu-tRNA(Glu) + 0.333575 Gly-tRNA(Gly) + 0.0761572 His-tRNA(His) + 0.22135 Ile-tRNA(Ile) + 0.340467 Leu-tRNA(Leu) + 0.328751 Lys-tRNA(Lys) + 0.0582379 Met-tRNA(Met) + 0.153808 Phe-tRNA(Phe) + 0.189187 Pro-tRNA(Pro) + 0.212964 Ser-tRNA(Ser) + 0.219857 Thr-tRNA(Thr) + 0.0326224 Trp-tRNA(Trp) + 0.117165 Tyr-tRNA(Tyr) + 0.30394 Val-tRNA(Val) → 0.527012 tRNA(Ala) + 0.184592 tRNA(Arg) + 0.11682 tRNA(Asn) + 0.341731 tRNA(Asp) + 0.00758126 tRNA(Cys) + 0.12107 tRNA(Gln) + 0.34667 tRNA(Glu) + 0.333575 tRNA(Gly) + 0.0761572 tRNA(His) + 0.22135 tRNA(Ile) + 0.340467 tRNA(Leu) + 0.328751 tRNA(Lys) + 0.0582379 tRNA(Met) + 0.153808 tRNA(Phe) + 0.189187 tRNA(Pro) + 0.212964 tRNA(Ser) + 0.219857 tRNA(Thr) + 0.0326224 tRNA(Trp) + 0.117165 tRNA(Tyr) + 0.30394 tRNA(Val) + protein  (cytoplasm)

3023. L-arginyl-tRNA(Arg):protein arginyltransferase (reversible), EC 2.3.2.8
   H+ + tRNA(Arg) + L-Arginyl-protein → Arg-tRNA(Arg) + Protein  (cytoplasm)
   Genes: ATE1 [I2H1G1_TETBL]

3024. L-arginyl-tRNA(Arg):protein arginyltransferase, EC 2.3.2.8
   Arg-tRNA(Arg) + Protein → H+ + tRNA(Arg) + L-Arginyl-protein  (cytoplasm)
   Genes: ATE1 [I2H1G1_TETBL]

3025. (R)-Acetoin:NAD+ oxidoreductase, EC 1.1.1.303
   (R)-acetoin + NAD → H+ + NADH + diacetyl  (cytoplasm)
   Genes: BDH2 [I2GVS3_TETBL]

3026. (R)-Acetoin:NAD+ oxidoreductase (reversible), EC 1.1.1.303
   H+ + NADH + diacetyl → (R)-acetoin + NAD  (cytoplasm)
   Genes: BDH2 [I2GVS3_TETBL]

3027. (R)-acetoin transport
   (R)-acetoin [cytoplasm] + H+ [cytoplasm] → H+ [nucleus] + (R)-acetoin [nucleus]

3028. Probable diacetyl reductase [(R)-acetoin forming] 2 (EC 1.1.1.303)
   NAD [nucleus] + (R)-acetoin [nucleus] → H+ [cytoplasm] + diacetyl [nucleus] + NADH [nucleus]
   Genes: BDH2 [I2GVS3_TETBL]

3029. Probable diacetyl reductase [(R)-acetoin forming] 2 (EC 1.1.1.303) (reversible)
   H+ [cytoplasm] + diacetyl [nucleus] + NADH [nucleus] → NAD [nucleus] + (R)-acetoin [nucleus]
   Genes: BDH2 [I2GVS3_TETBL]

3030. (R)-acetoin transport (reversible)
   H+ [nucleus] + (R)-acetoin [nucleus] → (R)-acetoin [cytoplasm] + H+ [cytoplasm]

3031. ADP-ribose 1''-phosphate phosphatase (EC 3.1.3.84) (EC 3.2.2.-) ([Protein ADP-ribosylglutamate] hydrolase)
   H2O + ADP-D-ribose 1''-phosphate → phosphate + ADP-ribose  (cytoplasm)
   Genes: YMR087W [I2GZ38_TETBL]

3032. ADP-ribose pyrophosphatase (EC 3.6.1.13) (ADP-ribose diphosphatase) (ADP-ribose phosphohydrolase) (Adenosine diphosphoribose pyrophosphatase) (ADPR-PPase)
   H2O + ADP-ribose → AMP + 2 H+ + D-ribofuranose 5-phosphate  (cytoplasm)
   Genes: YSA1 [I2H5L2_TETBL]

3033. ADP-ribose pyrophosphatase (EC 3.6.1.13) (ADP-ribose diphosphatase) (ADP-ribose phosphohydrolase) (Adenosine diphosphoribose pyrophosphatase) (ADPR-PPase) (reversible)
   AMP + 2 H+ + D-ribofuranose 5-phosphate → H2O + ADP-ribose  (cytoplasm)
   Genes: YSA1 [I2H5L2_TETBL]

3034. ADP-ribose transport
   ADP-ribose [cytoplasm] → ADP-ribose [nucleus]

3035. ADP-ribose transport (reversible)
   ADP-ribose [nucleus] → ADP-ribose [cytoplasm]

3036. ADP-ribose 1''-phosphate phosphatase (EC 3.1.3.84) (EC 3.2.2.-) ([Protein ADP-ribosylglutamate] hydrolase) (reversible)
   phosphate + ADP-ribose → H2O + ADP-D-ribose 1''-phosphate  (cytoplasm)
   Genes: YMR087W [I2GZ38_TETBL]

3037. oxalate:CoA ligase (AMP-forming), EC 6.-.-.-
   ATP + CoA + Oxalate → AMP + diphosphate + Oxalyl-CoA  (peroxisome)
   Genes: PCS60 [I2GXC9_TETBL]

3038. oxalate:CoA ligase (AMP-forming) (reversible), EC 6.-.-.-
   AMP + diphosphate + Oxalyl-CoA → ATP + CoA + Oxalate  (peroxisome)
   Genes: PCS60 [I2GXC9_TETBL]

3039. Probable ATP-dependent permease
   cholesterol [endoplasmic reticulum] → cholesterol [endoplasmic reticulum membrane]
   Genes: ADP1 [I2H3H9_TETBL]

3040. Probable ATP-dependent permease (reversible)
   cholesterol [endoplasmic reticulum membrane] → cholesterol [endoplasmic reticulum]
   Genes: ADP1 [I2H3H9_TETBL]

3041. Putative aryl-alcohol dehydrogenase AAD3 (EC 1.1.1.-)
   NAD + 3-chlorobenzyl alcohol → H+ + NADH + 3-chlorobenzaldehyde  (cytoplasm)
   Genes: AAD4 [YDL243C] or AAD10 [YJR155W] or AAD14 [YNL331C] or YPL088W [I2H5A1_TETBL]

3042. Putative aryl-alcohol dehydrogenase AAD3 (EC 1.1.1.-) (reversible)
   H+ + NADH + 3-chlorobenzaldehyde → NAD + 3-chlorobenzyl alcohol  (cytoplasm)
   Genes: AAD4 [YDL243C] or AAD10 [YJR155W] or AAD14 [YNL331C] or YPL088W [I2H5A1_TETBL]

3043. Putative aryl-alcohol dehydrogenase AAD3 (EC 1.1.1.-)
   NAD + 3-hydroxybenzyl alcohol → H+ + NADH + 3-hydroxybenzaldehyde  (cytoplasm)
   Genes: AAD4 [YDL243C] or AAD10 [YJR155W] or AAD14 [YNL331C] or YPL088W [I2H5A1_TETBL]

3044. Putative aryl-alcohol dehydrogenase AAD3 (EC 1.1.1.-) (reversible)
   H+ + NADH + 3-hydroxybenzaldehyde → NAD + 3-hydroxybenzyl alcohol  (cytoplasm)
   Genes: AAD4 [YDL243C] or AAD10 [YJR155W] or AAD14 [YNL331C] or YPL088W [I2H5A1_TETBL]

3045. Putative aryl-alcohol dehydrogenase AAD3 (EC 1.1.1.-)
   NAD + 3-methylbenzyl alcohol → H+ + NADH + 3-methylbenzaldehyde  (cytoplasm)
   Genes: AAD4 [YDL243C] or AAD10 [YJR155W] or AAD14 [YNL331C] or YPL088W [I2H5A1_TETBL]

3046. Putative aryl-alcohol dehydrogenase AAD3 (EC 1.1.1.-) (reversible)
   H+ + NADH + 3-methylbenzaldehyde → NAD + 3-methylbenzyl alcohol  (cytoplasm)
   Genes: AAD4 [YDL243C] or AAD10 [YJR155W] or AAD14 [YNL331C] or YPL088W [I2H5A1_TETBL]

3047. Putative aryl-alcohol dehydrogenase AAD3 (EC 1.1.1.-)
   NAD + 4-isopropylbenzyl alcohol → H+ + NADH + p-cumic aldehyde  (cytoplasm)
   Genes: AAD4 [YDL243C] or AAD10 [YJR155W] or AAD14 [YNL331C] or YPL088W [I2H5A1_TETBL]

3048. Putative aryl-alcohol dehydrogenase AAD3 (EC 1.1.1.-) (reversible)
   H+ + NADH + p-cumic aldehyde → NAD + 4-isopropylbenzyl alcohol  (cytoplasm)
   Genes: AAD4 [YDL243C] or AAD10 [YJR155W] or AAD14 [YNL331C] or YPL088W [I2H5A1_TETBL]

3049. Putative aryl-alcohol dehydrogenase AAD3 (EC 1.1.1.-)
   NAD + 4-methylbenzyl alcohol → H+ + NADH + 4-methylbenzaldehyde  (cytoplasm)
   Genes: AAD4 [YDL243C] or AAD10 [YJR155W] or AAD14 [YNL331C] or YPL088W [I2H5A1_TETBL]

3050. Putative aryl-alcohol dehydrogenase AAD3 (EC 1.1.1.-) (reversible)
   H+ + NADH + 4-methylbenzaldehyde → NAD + 4-methylbenzyl alcohol  (cytoplasm)
   Genes: AAD4 [YDL243C] or AAD10 [YJR155W] or AAD14 [YNL331C] or YPL088W [I2H5A1_TETBL]

3051. Benzyl alcohol:NAD+ oxidoreductase, EC 1.1.1.-
   NAD + benzyl alcohol → H+ + NADH + benzaldehyde  (cytoplasm)
   Genes: AAD4 [YDL243C] or AAD10 [YJR155W] or AAD14 [YNL331C] or YPL088W [I2H5A1_TETBL]

3052. Benzyl alcohol:NAD+ oxidoreductase (reversible), EC 1.1.1.-
   H+ + NADH + benzaldehyde → NAD + benzyl alcohol  (cytoplasm)
   Genes: AAD4 [YDL243C] or AAD10 [YJR155W] or AAD14 [YNL331C] or YPL088W [I2H5A1_TETBL]

3053. Manganese-transporting ATPase 1 (EC 3.6.3.-)
   ATP [cytoplasm] + H2O [cytoplasm] + Mn(2+) [cytoplasm] → ADP [cytoplasm] + H+ [cytoplasm] + phosphate [cytoplasm] + Mn(2+) [endoplasmic reticulum]
   Genes: SPF1 [I2GY59_TETBL]

3054. Manganese-transporting ATPase 1 (EC 3.6.3.-) (reversible)
   ADP [cytoplasm] + H+ [cytoplasm] + phosphate [cytoplasm] + Mn(2+) [endoplasmic reticulum] → ATP [cytoplasm] + H2O [cytoplasm] + Mn(2+) [cytoplasm]
   Genes: SPF1 [I2GY59_TETBL]

3055. Mn(2+) transport (reversible)
   H+ [cytoplasm] + Mn(2+) [cytoplasm] → H+ [extracellular] + Mn(2+) [extracellular]
   Genes: HIP1 [YGR191W]

3056. Mn(2+) transport
   H+ [extracellular] + Mn(2+) [extracellular] → H+ [cytoplasm] + Mn(2+) [cytoplasm]
   Genes: HIP1 [YGR191W]

3057. 2-Deoxy-D-glucose 6-phosphate phosphohydrolase, EC 3.1.3.68
   H2O + 2-deoxy-D-glucose 6-phosphate → phosphate + 2-deoxy-D-glucose  (cytoplasm)
   Genes: DOG2 [YHR043C] or DOG1 [YHR044C]

3058. 2-Deoxy-D-glucose 6-phosphate phosphohydrolase (reversible), EC 3.1.3.68
   phosphate + 2-deoxy-D-glucose → H2O + 2-deoxy-D-glucose 6-phosphate  (cytoplasm)
   Genes: DOG2 [YHR043C] or DOG1 [YHR044C]

3059. Zinc transporter YKE4
   Zn(2+) [cytoplasm] → Zn(2+) [endoplasmic reticulum]
   Genes: YKE4 [I2H3L3_TETBL]

3060. Zinc transporter YKE4 (reversible)
   Zn(2+) [endoplasmic reticulum] → Zn(2+) [cytoplasm]
   Genes: YKE4 [I2H3L3_TETBL]

3061. Zn(2+) transport (reversible)
   H+ [cytoplasm] + Zn(2+) [cytoplasm] → H+ [extracellular] + Zn(2+) [extracellular]
   Genes: ZRT1 [YGL255W] or ZRT2 [I2H7R2_TETBL]

3062. Zn(2+) transport
   H+ [extracellular] + Zn(2+) [extracellular] → H+ [cytoplasm] + Zn(2+) [cytoplasm]
   Genes: ZRT1 [YGL255W] or ZRT2 [I2H7R2_TETBL]